CTP biosynthesis via de novo pathway in Naumovozyma dairenensis CBS 421

Class: Pyrimidine metabolism. Proteins placed by automatic annotation (unreviewed entries).

Sub-pathway: CTP from UDP
Step 2 of 2: CTP synthase (glutamine hydrolyzing) (EC 6.3.4.2). Genes: NDAI0J00630 (NDAI_0J00630, G0WGM7)
  UTP + L-glutamine + ATP + H2O = CTP + L-glutamate + ADP + phosphate + 2 H(+) [RHEA:26426]
